EMBL GEMs Algoriphagus hitonicola DSM 19315: Glycerophospholipid metabolism
Organism: Algoriphagus hitonicola DSM 19315
97 reactions and 14 genes.
The model file names no subsystems; reactions are grouped by the subsystem or pathway that their identifiers have in BiGG, VMH, KEGG or MetaCyc, so a group may be only a fragment of its pathway.

1. 2-acyl-glycerophospho-glycerol acyltransferase (n-C12:0) (2AGPGAT120)
   2-Acyl-sn-glycero-3-phosphoglycerol (n-C12:0) + ATP + Dodecanoate (n-C12:0) → AMP + Phosphatidylglycerol (didodecanoyl, n-C12:0) + Diphosphate  (cytosol)

2. 2-acyl-glycerophospho-glycerol acyltransferase (n-C14:0) (2AGPGAT140)
   2-Acyl-sn-glycero-3-phosphoglycerol (n-C14:0) + ATP + Tetradecanoate (n-C14:0) → AMP + Phosphatidylglycerol (ditetradecanoyl, n-C14:0) + Diphosphate  (cytosol)

3. 2-acyl-glycerophospho-glycerol acyltransferase (n-C14:1) (2AGPGAT141)
   2-Acyl-sn-glycero-3-phosphoglycerol (n-C14:1) + ATP + Tetradecenoate (n-C14:1) → AMP + Phosphatidylglycerol (ditetradec-7-enoyl, n-C14:1) + Diphosphate  (cytosol)

4. 2-acyl-glycerophospho-glycerol acyltransferase (n-C16:1) (2AGPGAT161)
   2-Acyl-sn-glycero-3-phosphoglycerol (n-C16:1) + ATP + Hexadecenoate (n-C16:1) → AMP + Phosphatidylglycerol (dihexadec-9-enoyl, n-C16:1) + Diphosphate  (cytosol)

5. Diacylglycerol kinase (n-C16:0) (DAGK160), EC 2.7.1.107
   1,2-Diacyl-sn-glycerol (dihexadecanoyl, n-C16:0) + ATP → ADP + H+ + 1,2-dihexadecanoyl-sn-glycerol 3-phosphate  (cytosol)
   Genes: WP_092790583.1 or WP_092793543.1

6. CDP-diacylglycerol synthetase (n-C16:0) (DASYN160), EC 2.7.7.41
   CTP + H+ + 1,2-dihexadecanoyl-sn-glycerol 3-phosphate → CDP-1,2-dihexadecanoylglycerol + Diphosphate  (cytosol)
   Genes: WP_092789049.1 or WP_092791952.1

7. CDPPT160
   CDP-1,2-dihexadecanoylglycerol + Myo-Inositol → CMP + H+ + Phosphatidyl 1D myo inositol  (cytosol)

8. Phosphatidylserine syntase (n-C16:0) (PSSA160), EC 2.7.8.8
   CDP-1,2-dihexadecanoylglycerol + L-Serine → CMP + H+ + Phosphatidylserine (dihexadecanoyl, n-C16:0)  (cytosol)
   Genes: WP_092788543.1

9. Phosphatidylserine decarboxylase (n-C16:0) (PSD160), EC 4.1.1.65
   H+ + Phosphatidylserine (dihexadecanoyl, n-C16:0) → CO2 + Phosphatidylethanolamine (dihexadecanoyl, n-C16:0)  (cytosol)
   Genes: WP_092791957.1

10. Glycerophosphodiester phosphodiesterase (Glycerophosphoglycerol) (GPDDA4), EC 3.1.4.46
   Glycerophosphoglycerol + H2O → Glycerol + Glycerol 3-phosphate + H+  (cytosol)
   Genes: WP_092790970.1 or WP_092794568.1

11. Glycerol-3-phosphate acyltransferase (C12:0) (G3PAT120), EC 2.3.1.15
   Dodecanoyl-ACP (n-C12:0ACP) + Glycerol 3-phosphate → 1-dodecanoyl-sn-glycerol 3-phosphate + Acyl carrier protein  (cytosol)

12. 1-tetradecanoyl-sn-glycerol 3-phosphate O-acyltransferase (n-C12:0) (AGPAT120), EC 2.3.1.51
   1-dodecanoyl-sn-glycerol 3-phosphate + Dodecanoyl-ACP (n-C12:0ACP) → Acyl carrier protein + 1,2-didodecanoyl-sn-glycerol 3-phosphate  (cytosol)
   Genes: WP_092791183.1 or WP_092794681.1

13. CDP-diacylglycerol synthetase (n-C12:0) (DASYN120), EC 2.7.7.41
   CTP + H+ + 1,2-didodecanoyl-sn-glycerol 3-phosphate → CDP-1,2-didodecanoylglycerol + Diphosphate  (cytosol)
   Genes: WP_092789049.1 or WP_092791952.1

14. Phosphatidylserine syntase (n-C12:0) (PSSA120), EC 2.7.8.8
   CDP-1,2-didodecanoylglycerol + L-Serine → CMP + H+ + Phosphatidylserine (didodecanoyl, n-C12:0)  (cytosol)
   Genes: WP_092788543.1

15. Phosphatidylserine decarboxylase (n-C12:0) (PSD120), EC 4.1.1.65
   H+ + Phosphatidylserine (didodecanoyl, n-C12:0) → CO2 + Phosphatidylethanolamine (didodecanoyl, n-C12:0)  (cytosol)
   Genes: WP_092791957.1

16. Phosphatidate phosphatase (n-C12:0) (PAPA120)
   H2O + 1,2-didodecanoyl-sn-glycerol 3-phosphate → 1,2-Diacyl-sn-glycerol (didodecanoyl, n-C12:0) + Phosphate  (cytosol)

17. Diacylglycerol kinase (n-C12:0) (DAGK120)
   1,2-Diacyl-sn-glycerol (didodecanoyl, n-C12:0) + ATP → ADP + H+ + 1,2-didodecanoyl-sn-glycerol 3-phosphate  (cytosol)
   Genes: WP_092790583.1 or WP_092793543.1

18. Glycerol-3-phosphate acyltransferase (C14:0) (G3PAT140), EC 2.3.1.15
   Glycerol 3-phosphate + Myristoyl-ACP (n-C14:0ACP) → 1-tetradecanoyl-sn-glycerol 3-phosphate + Acyl carrier protein  (cytosol)

19. 1-tetradecanoyl-sn-glycerol 3-phosphate O-acyltransferase (n-C14:0) (AGPAT140), EC 2.3.1.51
   1-tetradecanoyl-sn-glycerol 3-phosphate + Myristoyl-ACP (n-C14:0ACP) → Acyl carrier protein + 1,2-ditetradecanoyl-sn-glycerol 3-phosphate  (cytosol)
   Genes: WP_092791183.1 or WP_092794681.1

20. CDP-diacylglycerol synthetase (n-C14:0) (DASYN140), EC 2.7.7.41
   CTP + H+ + 1,2-ditetradecanoyl-sn-glycerol 3-phosphate → CDP-1,2-ditetradecanoylglycerol + Diphosphate  (cytosol)
   Genes: WP_092789049.1 or WP_092791952.1

21. Phosphatidylserine syntase (n-C14:0) (PSSA140)
   CDP-1,2-ditetradecanoylglycerol + L-Serine → CMP + H+ + Phosphatidylserine (ditetradecanoyl, n-C14:0)  (cytosol)
   Genes: WP_092788543.1

22. Phosphatidylserine decarboxylase (n-C14:0) (PSD140)
   H+ + Phosphatidylserine (ditetradecanoyl, n-C14:0) → CO2 + Phosphatidylethanolamine (ditetradecanoyl, n-C14:0)  (cytosol)
   Genes: WP_092791957.1

23. Phosphatidate phosphatase (n-C14:0) (PAPA140)
   H2O + 1,2-ditetradecanoyl-sn-glycerol 3-phosphate → 1,2-Diacyl-sn-glycerol (ditetradecanoyl, n-C14:0) + Phosphate  (cytosol)

24. Diacylglycerol kinase (n-C14:0) (DAGK140)
   1,2-Diacyl-sn-glycerol (ditetradecanoyl, n-C14:0) + ATP → ADP + H+ + 1,2-ditetradecanoyl-sn-glycerol 3-phosphate  (cytosol)
   Genes: WP_092790583.1 or WP_092793543.1

25. Glycerol-3-phosphate acyltransferase (C14:1) (G3PAT141), EC 2.3.1.15
   Glycerol 3-phosphate + Cis-tetradec-7-enoyl-[acyl-carrier protein] (n-C14:1) → 1-tetradec-7-enoyl-sn-glycerol 3-phosphate + Acyl carrier protein  (cytosol)

26. 1-tetradec-7-enoyl-sn-glycerol 3-phosphate O-acyltransferase (n-C14:1) (AGPAT141), EC 2.3.1.51
   1-tetradec-7-enoyl-sn-glycerol 3-phosphate + Cis-tetradec-7-enoyl-[acyl-carrier protein] (n-C14:1) → Acyl carrier protein + 1,2-ditetradec-7-enoyl-sn-glycerol 3-phosphate  (cytosol)
   Genes: WP_092794681.1

27. CDP-diacylglycerol synthetase (n-C14:1) (DASYN141), EC 2.7.7.41
   CTP + H+ + 1,2-ditetradec-7-enoyl-sn-glycerol 3-phosphate → CDP-1,2-ditetradec-7-enoylglycerol + Diphosphate  (cytosol)
   Genes: WP_092791952.1

28. Phosphatidylserine syntase (n-C14:1) (PSSA141)
   CDP-1,2-ditetradec-7-enoylglycerol + L-Serine → CMP + H+ + Phosphatidylserine (ditetradec-7-enoyl, n-C14:1)  (cytosol)
   Genes: WP_092788543.1

29. Phosphatidylserine decarboxylase (n-C14:1) (PSD141)
   H+ + Phosphatidylserine (ditetradec-7-enoyl, n-C14:1) → CO2 + Phosphatidylethanolamine (ditetradec-7-enoyl, n-C14:1)  (cytosol)
   Genes: WP_092791957.1

30. Phosphatidate phosphatase (n-C14:1) (PAPA141)
   H2O + 1,2-ditetradec-7-enoyl-sn-glycerol 3-phosphate → 1,2-Diacyl-sn-glycerol (ditetradec-7-enoyl, n-C14:1) + Phosphate  (cytosol)

31. Diacylglycerol kinase (n-C14:1) (DAGK141)
   1,2-Diacyl-sn-glycerol (ditetradec-7-enoyl, n-C14:1) + ATP → ADP + H+ + 1,2-ditetradec-7-enoyl-sn-glycerol 3-phosphate  (cytosol)
   Genes: WP_092790583.1 or WP_092793543.1

32. Glycerol-3-phosphate acyltransferase (C16:0) (G3PAT160), EC 2.3.1.15
   Glycerol 3-phosphate + Palmitoyl-ACP (n-C16:0ACP) → 1-hexadecanoyl-sn-glycerol 3-phosphate + Acyl carrier protein  (cytosol)

33. 1-hexadecanoyl-sn-glycerol 3-phosphate O-acyltransferase (n-C16:0) (AGPAT160), EC 2.3.1.51
   1-hexadecanoyl-sn-glycerol 3-phosphate + Palmitoyl-ACP (n-C16:0ACP) → Acyl carrier protein + 1,2-dihexadecanoyl-sn-glycerol 3-phosphate  (cytosol)
   Genes: WP_092791183.1 or WP_092794681.1

34. Glycerol-3-phosphate acyltransferase (C16:1) (G3PAT161), EC 2.3.1.15
   Glycerol 3-phosphate + Cis-hexadec-9-enoyl-[acyl-carrier protein] (n-C16:1) → 1-hexadec-9-enoyl-sn-glycerol 3-phosphate + Acyl carrier protein  (cytosol)

35. 1-hexadec-7-enoyl-sn-glycerol 3-phosphate O-acyltransferase (n-C16:1) (AGPAT161), EC 2.3.1.51
   1-hexadec-9-enoyl-sn-glycerol 3-phosphate + Cis-hexadec-9-enoyl-[acyl-carrier protein] (n-C16:1) → Acyl carrier protein + 1,2-dihexadec-9-enoyl-sn-glycerol 3-phosphate  (cytosol)
   Genes: WP_092791183.1 or WP_092794681.1

36. CDP-diacylglycerol synthetase (n-C16:1) (DASYN161), EC 2.7.7.41
   CTP + H+ + 1,2-dihexadec-9-enoyl-sn-glycerol 3-phosphate → CDP-1,2-dihexadec-9-enoylglycerol + Diphosphate  (cytosol)
   Genes: WP_092789049.1 or WP_092791952.1

37. Phosphatidylserine syntase (n-C16:1) (PSSA161), EC 2.7.8.8
   CDP-1,2-dihexadec-9-enoylglycerol + L-Serine → CMP + H+ + Phosphatidylserine (dihexadec-9-enoyl, n-C16:1)  (cytosol)
   Genes: WP_092788543.1

38. Phosphatidylserine decarboxylase (n-C16:1) (PSD161), EC 4.1.1.65
   H+ + Phosphatidylserine (dihexadec-9-enoyl, n-C16:1) → CO2 + Phosphatidylethanolamine (dihexadec-9enoyl, n-C16:1)  (cytosol)
   Genes: WP_092791957.1

39. Phosphatidate phosphatase (n-C16:1) (PAPA161)
   H2O + 1,2-dihexadec-9-enoyl-sn-glycerol 3-phosphate → 1,2-Diacyl-sn-glycerol (dihexadec-9-enoyl, n-C16:1) + Phosphate  (cytosol)

40. Diacylglycerol kinase (n-C16:1) (DAGK161)
   1,2-Diacyl-sn-glycerol (dihexadec-9-enoyl, n-C16:1) + ATP → ADP + H+ + 1,2-dihexadec-9-enoyl-sn-glycerol 3-phosphate  (cytosol)
   Genes: WP_092790583.1 or WP_092793543.1

41. Glycerol-3-phosphate acyltransferase (C18:0) (G3PAT180), EC 2.3.1.15
   Glycerol 3-phosphate + Octadecanoyl-ACP (n-C18:0ACP) → 1-octadecanoyl-sn-glycerol 3-phosphate + Acyl carrier protein  (cytosol)

42. 1-octadecanoyl-sn-glycerol 3-phosphate O-acyltransferase (n-C18:0) (AGPAT180), EC 2.3.1.51
   1-octadecanoyl-sn-glycerol 3-phosphate + Octadecanoyl-ACP (n-C18:0ACP) → Acyl carrier protein + 1,2-dioctadecanoyl-sn-glycerol 3-phosphate  (cytosol)
   Genes: WP_092791183.1 or WP_092794681.1

43. CDP-diacylglycerol synthetase (n-C18:0) (DASYN180), EC 2.7.7.41
   CTP + H+ + 1,2-dioctadecanoyl-sn-glycerol 3-phosphate → CDP-1,2-dioctadecanoylglycerol + Diphosphate  (cytosol)
   Genes: WP_092789049.1 or WP_092791952.1

44. Phosphatidylglycerol synthase (n-C18:0) (PGSA180), EC 2.7.8.5
   CDP-1,2-dioctadecanoylglycerol + Glycerol 3-phosphate → CMP + H+ + Phosphatidylglycerophosphate (dioctadecanoyl, n-C18:0)  (cytosol)

45. Phosphatidylglycerol phosphate phosphatase (n-C18:0) (PGPP180), EC 3.1.3.27
   H2O + Phosphatidylglycerophosphate (dioctadecanoyl, n-C18:0) → Phosphatidylglycerol (dioctadecanoyl, n-C18:0) + Phosphate  (cytosol)

46. Phosphatidylserine syntase (n-C18:0) (PSSA180), EC 2.7.8.8
   CDP-1,2-dioctadecanoylglycerol + L-Serine → CMP + H+ + Phosphatidylserine (dioctadecanoyl, n-C18:0)  (cytosol)
   Genes: WP_092788543.1

47. Phosphatidylserine decarboxylase (n-C18:0) (PSD180), EC 4.1.1.65
   H+ + Phosphatidylserine (dioctadecanoyl, n-C18:0) → CO2 + Phosphatidylethanolamine (dioctadecanoyl, n-C18:0)  (cytosol)
   Genes: WP_092791957.1

48. Glycerol-3-phosphate acyltransferase (C18:1) (G3PAT181), EC 2.3.1.15
   Glycerol 3-phosphate + Cis-octadec-11-enoyl-[acyl-carrier protein] (n-C18:1) → 1-octadec-11-enoyl-sn-glycerol 3-phosphate + Acyl carrier protein  (cytosol)

49. 1-octadec-7-enoyl-sn-glycerol 3-phosphate O-acyltransferase (n-C18:1) (AGPAT181), EC 2.3.1.51
   1-octadec-11-enoyl-sn-glycerol 3-phosphate + Cis-octadec-11-enoyl-[acyl-carrier protein] (n-C18:1) → Acyl carrier protein + 1,2-dioctadec-11-enoyl-sn-glycerol 3-phosphate  (cytosol)
   Genes: WP_092791183.1 or WP_092794681.1

50. CDP-diacylglycerol synthetase (n-C18:1) (DASYN181), EC 2.7.7.41
   CTP + H+ + 1,2-dioctadec-11-enoyl-sn-glycerol 3-phosphate → CDP-1,2-dioctadec-11-enoylglycerol + Diphosphate  (cytosol)
   Genes: WP_092789049.1 or WP_092791952.1

51. Phosphatidylglycerol synthase (n-C18:1) (PGSA181), EC 2.7.8.5
   CDP-1,2-dioctadec-11-enoylglycerol + Glycerol 3-phosphate → CMP + H+ + Phosphatidylglycerophosphate (dioctadec-11-enoyl, n-C18:1)  (cytosol)

52. Phosphatidylglycerol phosphate phosphatase (n-C18:1) (PGPP181), EC 3.1.3.27
   H2O + Phosphatidylglycerophosphate (dioctadec-11-enoyl, n-C18:1) → Phosphatidylglycerol (dioctadec-11-enoyl, n-C18:1) + Phosphate  (cytosol)

53. Phosphatidylserine syntase (n-C18:1) (PSSA181), EC 2.7.8.8
   CDP-1,2-dioctadec-11-enoylglycerol + L-Serine → CMP + H+ + Phosphatidylserine (dioctadec-11-enoyl, n-C18:1)  (cytosol)
   Genes: WP_092788543.1

54. Phosphatidylserine decarboxylase (n-C18:1) (PSD181), EC 4.1.1.65
   H+ + Phosphatidylserine (dioctadec-11-enoyl, n-C18:1) → CO2 + Phosphatidylethanolamine (dioctadec-11-enoyl, n-C18:1)  (cytosol)
   Genes: WP_092791957.1

55. Phosphatidate phosphatase (n-C18:1) (PAPA181)
   H2O + 1,2-dioctadec-11-enoyl-sn-glycerol 3-phosphate → 1,2-Diacyl-sn-glycerol (dioctadec-11-enoyl, n-C18:1) + Phosphate  (cytosol)

56. Diacylglycerol kinase (n-C18:1) (DAGK181)
   1,2-Diacyl-sn-glycerol (dioctadec-11-enoyl, n-C18:1) + ATP → ADP + H+ + 1,2-dioctadec-11-enoyl-sn-glycerol 3-phosphate  (cytosol)
   Genes: WP_092790583.1 or WP_092793543.1

57. Glycerol-3-phosphate dehydrogenase (NAD) (G3PD1), EC 1.1.1.94
   Glycerol 3-phosphate + NAD+ ⇌ Dihydroxyacetone phosphate + H+ + NADH  (cytosol)
   Genes: WP_092789779.1 or WP_092792173.1

58. Lysophospholipase L2 (2-acylglycerophosphoethanolamine, n-C16:0) (LPLIPAL2E160), EC 3.1.1.5
   2-Acyl-sn-glycero-3-phosphoethanolamine (n-C16:0) + H2O → Sn-Glycero-3-phosphoethanolamine + H+ + Hexadecanoate (n-C16:0)  (cytosol)
   Genes: WP_092790799.1

59. Glycerophosphodiester phosphodiesterase (Glycerophosphoethanolamine) (GPDDA2), EC 3.1.4.46
   Sn-Glycero-3-phosphoethanolamine + H2O → Ethanolamine + Glycerol 3-phosphate + H+  (cytosol)
   Genes: WP_092790970.1 or WP_092794568.1

60. 2-acyl-glycerophospho-glycerol acyltransferase (n-C16:0) (2AGPGAT160)
   2-Acyl-sn-glycero-3-phosphoglycerol (n-C16:0) + ATP + Hexadecanoate (n-C16:0) → AMP + Phosphatidylglycerol (dihexadecanoyl, n-C16:0) + Diphosphate  (cytosol)

61. Phospholipase A1 (phosphatidylethanolamine, n-C16:0) (periplasm) (PLIPA1E160pp), EC 3.1.1.32
   H2O + Phosphatidylethanolamine (dihexadecanoyl, n-C16:0) → 2-Acyl-sn-glycero-3-phosphoethanolamine (n-C16:0) + H+ + Hexadecanoate (n-C16:0)  (periplasm)

62. Phospholipase A1 (phosphatidylglycerol, n-C12:0) (periplasm) (PLIPA1G120pp)
   H2O + Phosphatidylglycerol (didodecanoyl, n-C12:0) → 2-Acyl-sn-glycero-3-phosphoglycerol (n-C12:0) + Dodecanoate (n-C12:0) + H+  (periplasm)

63. Phospholipase A1 (phosphatidylglycerol, n-C14:0) (periplasm) (PLIPA1G140pp)
   H2O + Phosphatidylglycerol (ditetradecanoyl, n-C14:0) → 2-Acyl-sn-glycero-3-phosphoglycerol (n-C14:0) + H+ + Tetradecanoate (n-C14:0)  (periplasm)

64. Phospholipase A1 (phosphatidylglycerol, n-C14:1) (periplasm) (PLIPA1G141pp)
   H2O + Phosphatidylglycerol (ditetradec-7-enoyl, n-C14:1) → 2-Acyl-sn-glycero-3-phosphoglycerol (n-C14:1) + H+ + Tetradecenoate (n-C14:1)  (periplasm)

65. Phospholipase A1 (phosphatidylglycerol, n-C16:0) (periplasm) (PLIPA1G160pp)
   H2O + Phosphatidylglycerol (dihexadecanoyl, n-C16:0) → 2-Acyl-sn-glycero-3-phosphoglycerol (n-C16:0) + H+ + Hexadecanoate (n-C16:0)  (periplasm)

66. Phospholipase A1 (phosphatidylglycerol, n-C16:1) (periplasm) (PLIPA1G161pp)
   H2O + Phosphatidylglycerol (dihexadec-9-enoyl, n-C16:1) → 2-Acyl-sn-glycero-3-phosphoglycerol (n-C16:1) + H+ + Hexadecenoate (n-C16:1)  (periplasm)

67. Phospholipase A2 (phosphatidate, n-C12:0) (periplasm) (PLIPA2A120pp), EC 3.1.1.4
   H2O + 1,2-didodecanoyl-sn-glycerol 3-phosphate → 1-dodecanoyl-sn-glycerol 3-phosphate + Dodecanoate (n-C12:0) + H+  (periplasm)

68. Lysophospholipase L1 (2-acylglycerophosphotidate, n-C12:0) (periplasm) (LPLIPAL1A120pp), EC 3.1.1.5
   1-dodecanoyl-sn-glycerol 3-phosphate + H2O → Dodecanoate (n-C12:0) + Glycerol 3-phosphate + H+  (periplasm)
   Genes: WP_092792546.1

69. Phospholipase A2 (phosphatidate, n-C14:0) (periplasm) (PLIPA2A140pp), EC 3.1.1.4
   H2O + 1,2-ditetradecanoyl-sn-glycerol 3-phosphate → 1-tetradecanoyl-sn-glycerol 3-phosphate + H+ + Tetradecanoate (n-C14:0)  (periplasm)

70. Lysophospholipase L1 (2-acylglycerophosphotidate, n-C14:0) (periplasm) (LPLIPAL1A140pp), EC 3.1.1.5
   1-tetradecanoyl-sn-glycerol 3-phosphate + H2O → Glycerol 3-phosphate + H+ + Tetradecanoate (n-C14:0)  (periplasm)
   Genes: WP_092792546.1

71. Phospholipase A2 (phosphatidate, n-C14:1) (periplasm) (PLIPA2A141pp), EC 3.1.1.4
   H2O + 1,2-ditetradec-7-enoyl-sn-glycerol 3-phosphate → 1-tetradec-7-enoyl-sn-glycerol 3-phosphate + H+ + Tetradecenoate (n-C14:1)  (periplasm)

72. Lysophospholipase L1 (2-acylglycerophosphotidate, n-C14:1) (periplasm) (LPLIPAL1A141pp), EC 3.1.1.5
   1-tetradec-7-enoyl-sn-glycerol 3-phosphate + H2O → Glycerol 3-phosphate + H+ + Tetradecenoate (n-C14:1)  (periplasm)
   Genes: WP_092792546.1

73. Phospholipase A2 (phosphatidate, n-C16:0) (periplasm) (PLIPA2A160pp), EC 3.1.1.4
   H2O + 1,2-dihexadecanoyl-sn-glycerol 3-phosphate → 1-hexadecanoyl-sn-glycerol 3-phosphate + H+ + Hexadecanoate (n-C16:0)  (periplasm)

74. Lysophospholipase L1 (2-acylglycerophosphotidate, n-C16:0) (periplasm) (LPLIPAL1A160pp), EC 3.1.1.5
   1-hexadecanoyl-sn-glycerol 3-phosphate + H2O → Glycerol 3-phosphate + H+ + Hexadecanoate (n-C16:0)  (periplasm)
   Genes: WP_092792546.1

75. Phospholipase A2 (phosphatidate, n-C16:1) (periplasm) (PLIPA2A161pp)
   H2O + 1,2-dihexadec-9-enoyl-sn-glycerol 3-phosphate → 1-hexadec-9-enoyl-sn-glycerol 3-phosphate + H+ + Hexadecenoate (n-C16:1)  (periplasm)

76. Lysophospholipase L1 (2-acylglycerophosphotidate, n-C16:1) (periplasm) (LPLIPAL1A161pp)
   1-hexadec-9-enoyl-sn-glycerol 3-phosphate + H2O → Glycerol 3-phosphate + H+ + Hexadecenoate (n-C16:1)  (periplasm)
   Genes: WP_092792546.1

77. Phospholipase A2 (phosphatidate, n-C18:0) (periplasm) (PLIPA2A180pp), EC 3.1.1.4
   H2O + 1,2-dioctadecanoyl-sn-glycerol 3-phosphate → 1-octadecanoyl-sn-glycerol 3-phosphate + H+ + Octadecanoate (n-C18:0)  (periplasm)

78. Lysophospholipase L1 (2-acylglycerophosphotidate, n-C18:0) (periplasm) (LPLIPAL1A180pp), EC 3.1.1.5
   1-octadecanoyl-sn-glycerol 3-phosphate + H2O → Glycerol 3-phosphate + H+ + Octadecanoate (n-C18:0)  (periplasm)
   Genes: WP_092792546.1

79. Phospholipase A2 (phosphatidate, n-C18:1) (periplasm) (PLIPA2A181pp)
   H2O + 1,2-dioctadec-11-enoyl-sn-glycerol 3-phosphate → 1-octadec-11-enoyl-sn-glycerol 3-phosphate + H+ + Octadecenoate (n-C18:1)  (periplasm)

80. Lysophospholipase L1 (2-acylglycerophosphotidate, n-C18:1) (periplasm) (LPLIPAL1A181pp)
   1-octadec-11-enoyl-sn-glycerol 3-phosphate + H2O → Glycerol 3-phosphate + H+ + Octadecenoate (n-C18:1)  (periplasm)
   Genes: WP_092792546.1

81. Phospholipase A2 (phosphatidylethanolamine, n-C12:0) (periplasm) (PLIPA2E120pp)
   H2O + Phosphatidylethanolamine (didodecanoyl, n-C12:0) → 1-Acyl-sn-glycero-3-phosphoethanolamine (n-C12:0) + Dodecanoate (n-C12:0) + H+  (periplasm)

82. Lysophospholipase L1 (2-acylglycerophosphoethanolamine, n-C12:0) (periplasm) (LPLIPAL1E120pp)
   1-Acyl-sn-glycero-3-phosphoethanolamine (n-C12:0) + H2O → Dodecanoate (n-C12:0) + Sn-Glycero-3-phosphoethanolamine + H+  (periplasm)
   Genes: WP_092792546.1

83. Phospholipase A2 (phosphatidylethanolamine, n-C14:0) (periplasm) (PLIPA2E140pp)
   H2O + Phosphatidylethanolamine (ditetradecanoyl, n-C14:0) → 1-Acyl-sn-glycero-3-phosphoethanolamine (n-C14:0) + H+ + Tetradecanoate (n-C14:0)  (periplasm)

84. Lysophospholipase L1 (2-acylglycerophosphoethanolamine, n-C14:0) (periplasm) (LPLIPAL1E140pp)
   1-Acyl-sn-glycero-3-phosphoethanolamine (n-C14:0) + H2O → Sn-Glycero-3-phosphoethanolamine + H+ + Tetradecanoate (n-C14:0)  (periplasm)
   Genes: WP_092792546.1

85. Phospholipase A2 (phosphatidylethanolamine, n-C14:1) (periplasm) (PLIPA2E141pp)
   H2O + Phosphatidylethanolamine (ditetradec-7-enoyl, n-C14:1) → 1-Acyl-sn-glycero-3-phosphoethanolamine (n-C14:1) + H+ + Tetradecenoate (n-C14:1)  (periplasm)

86. Lysophospholipase L1 (2-acylglycerophosphoethanolamine, n-C14:1) (periplasm) (LPLIPAL1E141pp)
   1-Acyl-sn-glycero-3-phosphoethanolamine (n-C14:1) + H2O → Sn-Glycero-3-phosphoethanolamine + H+ + Tetradecenoate (n-C14:1)  (periplasm)
   Genes: WP_092792546.1

87. Phospholipase A2 (phosphatidylethanolamine, n-C16:1) (periplasm) (PLIPA2E161pp)
   H2O + Phosphatidylethanolamine (dihexadec-9enoyl, n-C16:1) → 1-Acyl-sn-glycero-3-phosphoethanolamine (n-C16:1) + H+ + Hexadecenoate (n-C16:1)  (periplasm)

88. Lysophospholipase L1 (2-acylglycerophosphoethanolamine, n-C16:1) (periplasm) (LPLIPAL1E161pp)
   1-Acyl-sn-glycero-3-phosphoethanolamine (n-C16:1) + H2O → Sn-Glycero-3-phosphoethanolamine + H+ + Hexadecenoate (n-C16:1)  (periplasm)
   Genes: WP_092792546.1

89. Phospholipase A2 (phosphatidylethanolamine, n-C18:0) (periplasm) (PLIPA2E180pp)
   H2O + Phosphatidylethanolamine (dioctadecanoyl, n-C18:0) → 1-Acyl-sn-glycero-3-phosphoethanolamine (n-C18:0) + H+ + Octadecanoate (n-C18:0)  (periplasm)

90. Lysophospholipase L1 (2-acylglycerophosphoethanolamine, n-C18:0) (periplasm) (LPLIPAL1E180pp)
   1-Acyl-sn-glycero-3-phosphoethanolamine (n-C18:0) + H2O → Sn-Glycero-3-phosphoethanolamine + H+ + Octadecanoate (n-C18:0)  (periplasm)
   Genes: WP_092792546.1

91. Phospholipase A2 (phosphatidylethanolamine, n-C18:1) (periplasm) (PLIPA2E181pp)
   H2O + Phosphatidylethanolamine (dioctadec-11-enoyl, n-C18:1) → 1-Acyl-sn-glycero-3-phosphoethanolamine (n-C18:1) + H+ + Octadecenoate (n-C18:1)  (periplasm)

92. Lysophospholipase L1 (2-acylglycerophosphoethanolamine, n-C18:1) (periplasm) (LPLIPAL1E181pp)
   1-Acyl-sn-glycero-3-phosphoethanolamine (n-C18:1) + H2O → Sn-Glycero-3-phosphoethanolamine + H+ + Octadecenoate (n-C18:1)  (periplasm)
   Genes: WP_092792546.1

93. Phospholipase A2 (phosphatidylglycerol, n-C18:0) (periplasm) (PLIPA2G180pp)
   H2O + Phosphatidylglycerol (dioctadecanoyl, n-C18:0) → 1-Acyl-sn-glycero-3-phosphoglycerol (n-C18:0) + H+ + Octadecanoate (n-C18:0)  (periplasm)

94. Lysophospholipase L1 (2-acylglycerophosphoglycerol, n-C18:0) (periplasm) (LPLIPAL1G180pp)
   1-Acyl-sn-glycero-3-phosphoglycerol (n-C18:0) + H2O → Glycerophosphoglycerol + H+ + Octadecanoate (n-C18:0)  (periplasm)
   Genes: WP_092792546.1

95. Glycerophosphodiester phosphodiesterase (Glycerophosphoglycerol) (GPDDA4pp), EC 3.1.4.46
   Glycerophosphoglycerol + H2O → Glycerol + Glycerol 3-phosphate + H+  (periplasm)

96. Phospholipase A2 (phosphatidylglycerol, n-C18:1) (periplasm) (PLIPA2G181pp)
   H2O + Phosphatidylglycerol (dioctadec-11-enoyl, n-C18:1) → 1-Acyl-sn-glycero-3-phosphoglycerol (n-C18:1) + H+ + Octadecenoate (n-C18:1)  (periplasm)

97. Lysophospholipase L1 (2-acylglycerophosphoglycerol, n-C18:1) (periplasm) (LPLIPAL1G181pp)
   1-Acyl-sn-glycero-3-phosphoglycerol (n-C18:1) + H2O → Glycerophosphoglycerol + H+ + Octadecenoate (n-C18:1)  (periplasm)
   Genes: WP_092792546.1

Genes: WP_092791183.1, WP_092794681.1, WP_092790583.1, WP_092793543.1, WP_092789049.1, WP_092791952.1, WP_092789779.1, WP_092792173.1, WP_092790970.1, WP_092794568.1, WP_092792546.1, WP_092790799.1, WP_092791957.1, WP_092788543.1